A KEGG organism pathway
Organism: Mycolicibacterium smegmatis MC2 155 (Prokaryotes > Bacteria > Actinomycetota > Mycolicibacterium)
Genes are placed on KEGG's reference pathway by orthology. The organism may not use every step.

[Reaction sequence 1]
Step 1: Pyruvate + Thiamin diphosphate => 2-(alpha-Hydroxyethyl)thiamine diphosphate. Pyruvate + Thiamin diphosphate <=> 2-(alpha-Hydroxyethyl)thiamine diphosphate + CO2 (R00014, EC 1.2.4.1). Catalysed by pyruvate dehydrogenase E1 component: LJ00_21425.
Step 2: 2-(alpha-Hydroxyethyl)thiamine diphosphate + Enzyme N6-(lipoyl)lysine <=> [Dihydrolipoyllysine-residue acetyltransferase] S-acetyldihydrolipoyllysine + Thiamin diphosphate (R03270, EC 1.2.4.1). Catalysed by pyruvate dehydrogenase E1 component: LJ00_21425.
Step 3: [Dihydrolipoyllysine-residue acetyltransferase] S-acetyldihydrolipoyllysine => Acetyl-CoA + Enzyme N6-(dihydrolipoyl)lysine. Acetyl-CoA + Enzyme N6-(dihydrolipoyl)lysine <=> CoA + [Dihydrolipoyllysine-residue acetyltransferase] S-acetyldihydrolipoyllysine (R02569, EC 2.3.1.12). Catalysed by pyruvate dehydrogenase E2 component (dihydrolipoyllysine-residue acetyltransferase): LJ00_21230.
  Alternative to steps 1-3: Pyruvate => Acetyl-CoA. Pyruvate + CoA + NAD+ <=> Acetyl-CoA + CO2 + NADH + H+ (R00209, EC 1.2.1.104). Catalysed by pyruvate dehydrogenase E1 component: LJ00_21425; dihydrolipoyl dehydrogenase: LJ00_04490; pyruvate dehydrogenase E2 component (dihydrolipoyllysine-residue acetyltransferase): LJ00_21230.
Step 4: Enzyme N6-(dihydrolipoyl)lysine <=> Enzyme N6-(lipoyl)lysine. Enzyme N6-(dihydrolipoyl)lysine + NAD+ <=> Enzyme N6-(lipoyl)lysine + NADH + H+ (R07618, EC 1.8.1.4). Catalysed by dihydrolipoyl dehydrogenase: LJ00_04490.

[Reaction sequence 2]
Step 1: Octanoyl-[acp] => [Lipoyl-carrier protein E2]-N6-octanoyl-L-lysine. Octanoyl-[acp] + Lipoyl-carrier protein E2 <=> [Lipoyl-carrier protein E2]-N6-octanoyl-L-lysine + Acyl-carrier protein (R12427, EC 2.3.1.181). Catalysed by lipoyl(octanoyl) transferase: LJ00_21240.
Step 2: [Lipoyl-carrier protein E2]-N6-octanoyl-L-lysine => Enzyme N6-(dihydrolipoyl)lysine. [Lipoyl-carrier protein E2]-N6-octanoyl-L-lysine + [Fe-S] cluster scaffold protein carrying a [4Fe-4S]2+ cluster + 2 S-Adenosyl-L-methionine + 2 Reduced [2Fe-2S] ferredoxin + 8 H+ <=> Enzyme N6-(dihydrolipoyl)lysine + [Fe-S] cluster scaffold protein + 2 Hydrogen sulfide + 4 Fe2+ + 2 L-Methionine + 2 5'-Deoxyadenosine + 2 Oxidized [2Fe-2S] ferredoxin (R12423, EC 2.8.1.8). Catalysed by lipoyl synthase: LJ00_21245.
Step 3: From the substrate of step 1: Octanoyl-[acp] => [Glycine cleavage system H]-N6-octanoyl-L-lysine. Octanoyl-[acp] + Glycine cleavage system H <=> [Glycine cleavage system H]-N6-octanoyl-L-lysine + Acyl-carrier protein (R12428, EC 2.3.1.181). Catalysed by lipoyl(octanoyl) transferase: LJ00_21240.
Step 4: [Glycine cleavage system H]-N6-octanoyl-L-lysine => Dihydrolipoylprotein. [Glycine cleavage system H]-N6-octanoyl-L-lysine + [Fe-S] cluster scaffold protein carrying a [4Fe-4S]2+ cluster + 2 S-Adenosyl-L-methionine + 2 Reduced [2Fe-2S] ferredoxin + 8 H+ <=> Dihydrolipoylprotein + [Fe-S] cluster scaffold protein + 2 Hydrogen sulfide + 4 Fe2+ + 2 L-Methionine + 2 5'-Deoxyadenosine + 2 Oxidized [2Fe-2S] ferredoxin (R12424, EC 2.8.1.8). Catalysed by lipoyl synthase: LJ00_21245.

[Reaction sequence 3]
Step 1: Glycine + Lipoylprotein <=> [Protein]-S8-aminomethyldihydrolipoyllysine + CO2 (R03425, EC 1.4.4.2). Catalysed by glycine cleavage system P protein (glycine dehydrogenase): LJ00_18110.
Step 2: [Protein]-S8-aminomethyldihydrolipoyllysine + Tetrahydrofolate <=> Dihydrolipoylprotein + 5,10-Methylenetetrahydrofolate + Ammonia (R04125, EC 2.1.2.10). Catalysed by glycine cleavage system T protein (aminomethyltransferase): LJ00_21205.
Step 3: Dihydrolipoylprotein <=> Lipoylprotein. Dihydrolipoylprotein + NAD+ <=> Lipoylprotein + NADH + H+ (R03815, EC 1.8.1.4). Catalysed by dihydrolipoyl dehydrogenase: LJ00_04490.
Step 4: From the substrate of step 2: Glycine + Tetrahydrofolate => Ammonia + 5,10-Methylenetetrahydrofolate. Glycine + Tetrahydrofolate + NAD+ <=> 5,10-Methylenetetrahydrofolate + Ammonia + CO2 + NADH + H+ (R01221, EC 1.4.1.27). Catalysed by glycine cleavage system P protein (glycine dehydrogenase): LJ00_18110; dihydrolipoyl dehydrogenase: LJ00_04490; glycine cleavage system T protein (aminomethyltransferase): LJ00_21205; glycine cleavage system H protein: LJ00_18140.

[Further reactions]
  Links Enzyme N6-(dihydrolipoyl)lysine + 2-Methylpropanoyl-CoA and [Dihydrolipoyllysine-residue (2-methylpropanoyl)transferase] S-(2-methylpropanoyl)dihydrolipoyllysine. 2-Methylpropanoyl-CoA + Enzyme N6-(dihydrolipoyl)lysine <=> CoA + [Dihydrolipoyllysine-residue (2-methylpropanoyl)transferase] S-(2-methylpropanoyl)dihydrolipoyllysine (R02662, EC 2.3.1.168). Catalysed by 2-oxoisovalerate dehydrogenase E2 component (dihydrolipoyl transacylase): LJ00_23290.
  Links Enzyme N6-(dihydrolipoyl)lysine + (S)-2-Methylbutanoyl-CoA and [Dihydrolipoyllysine-residue (2-methylpropanoyl)transferase] S-(2-methylbutanoyl)dihydrolipoyllysine. (S)-2-Methylbutanoyl-CoA + Enzyme N6-(dihydrolipoyl)lysine <=> CoA + [Dihydrolipoyllysine-residue (2-methylpropanoyl)transferase] S-(2-methylbutanoyl)dihydrolipoyllysine (R03174, EC 2.3.1.168). Catalysed by 2-oxoisovalerate dehydrogenase E2 component (dihydrolipoyl transacylase): LJ00_23290.
  Links Enzyme N6-(dihydrolipoyl)lysine + 3-Methylbutanoyl-CoA and [Dihydrolipoyllysine-residue (2-methylpropanoyl)transferase] S-(3-methylbutanoyl)dihydrolipoyllysine. 3-Methylbutanoyl-CoA + Enzyme N6-(dihydrolipoyl)lysine <=> CoA + [Dihydrolipoyllysine-residue (2-methylpropanoyl)transferase] S-(3-methylbutanoyl)dihydrolipoyllysine (R04097, EC 2.3.1.168). Catalysed by 2-oxoisovalerate dehydrogenase E2 component (dihydrolipoyl transacylase): LJ00_23290.
  2-Oxoglutarate + Thiamin diphosphate => 3-Carboxy-1-hydroxypropyl-ThPP. 2-Oxoglutarate + Thiamin diphosphate <=> 3-Carboxy-1-hydroxypropyl-ThPP + CO2 (R00621, EC 1.2.4.2). Catalysed by multifunctional 2-oxoglutarate metabolism enzyme: kgd (LJ00_24970).
  3-Carboxy-1-hydroxypropyl-ThPP + Enzyme N6-(lipoyl)lysine <=> [Dihydrolipoyllysine-residue succinyltransferase] S-succinyldihydrolipoyllysine + Thiamin diphosphate (R03316, EC 1.2.4.2). Catalysed by multifunctional 2-oxoglutarate metabolism enzyme: kgd.
  Links Thiamin diphosphate + 3-Methyl-2-oxobutanoic acid and 2-Methyl-1-hydroxypropyl-ThPP. 3-Methyl-2-oxobutanoic acid + Thiamin diphosphate <=> 2-Methyl-1-hydroxypropyl-ThPP + CO2 (R07599, EC 1.2.4.4). Catalysed by 2-oxoisovalerate dehydrogenase E1 component subunit alpha: LJ00_23300; 2-oxoisovalerate dehydrogenase E1 component subunit beta: LJ00_23295; 2-oxoisovalerate dehydrogenase E1 component: LJ00_12280.
  Links 2-Methyl-1-hydroxypropyl-ThPP + Enzyme N6-(lipoyl)lysine and Thiamin diphosphate + [Dihydrolipoyllysine-residue (2-methylpropanoyl)transferase] S-(2-methylpropanoyl)dihydrolipoyllysine. 2-Methyl-1-hydroxypropyl-ThPP + Enzyme N6-(lipoyl)lysine <=> [Dihydrolipoyllysine-residue (2-methylpropanoyl)transferase] S-(2-methylpropanoyl)dihydrolipoyllysine + Thiamin diphosphate (R07600, EC 1.2.4.4). Catalysed by 2-oxoisovalerate dehydrogenase E1 component subunit alpha: LJ00_23300; 2-oxoisovalerate dehydrogenase E1 component subunit beta: LJ00_23295; 2-oxoisovalerate dehydrogenase E1 component: LJ00_12280.
  Links Thiamin diphosphate + 4-Methyl-2-oxopentanoate and 3-Methyl-1-hydroxybutyl-ThPP. 4-Methyl-2-oxopentanoate + Thiamin diphosphate <=> 3-Methyl-1-hydroxybutyl-ThPP + CO2 (R07601, EC 1.2.4.4). Catalysed by 2-oxoisovalerate dehydrogenase E1 component subunit alpha: LJ00_23300; 2-oxoisovalerate dehydrogenase E1 component subunit beta: LJ00_23295; 2-oxoisovalerate dehydrogenase E1 component: LJ00_12280.
  Links 3-Methyl-1-hydroxybutyl-ThPP + Enzyme N6-(lipoyl)lysine and Thiamin diphosphate + [Dihydrolipoyllysine-residue (2-methylpropanoyl)transferase] S-(3-methylbutanoyl)dihydrolipoyllysine. 3-Methyl-1-hydroxybutyl-ThPP + Enzyme N6-(lipoyl)lysine <=> [Dihydrolipoyllysine-residue (2-methylpropanoyl)transferase] S-(3-methylbutanoyl)dihydrolipoyllysine + Thiamin diphosphate (R07602, EC 1.2.4.4). Catalysed by 2-oxoisovalerate dehydrogenase E1 component subunit alpha: LJ00_23300; 2-oxoisovalerate dehydrogenase E1 component subunit beta: LJ00_23295; 2-oxoisovalerate dehydrogenase E1 component: LJ00_12280.
  Links Thiamin diphosphate + (S)-3-Methyl-2-oxopentanoic acid and 2-Methyl-1-hydroxybutyl-ThPP. (S)-3-Methyl-2-oxopentanoic acid + Thiamin diphosphate <=> 2-Methyl-1-hydroxybutyl-ThPP + CO2 (R07603, EC 1.2.4.4). Catalysed by 2-oxoisovalerate dehydrogenase E1 component subunit alpha: LJ00_23300; 2-oxoisovalerate dehydrogenase E1 component subunit beta: LJ00_23295; 2-oxoisovalerate dehydrogenase E1 component: LJ00_12280.
  Links 2-Methyl-1-hydroxybutyl-ThPP + Enzyme N6-(lipoyl)lysine and Thiamin diphosphate + [Dihydrolipoyllysine-residue (2-methylpropanoyl)transferase] S-(2-methylbutanoyl)dihydrolipoyllysine. 2-Methyl-1-hydroxybutyl-ThPP + Enzyme N6-(lipoyl)lysine <=> [Dihydrolipoyllysine-residue (2-methylpropanoyl)transferase] S-(2-methylbutanoyl)dihydrolipoyllysine + Thiamin diphosphate (R07604, EC 1.2.4.4). Catalysed by 2-oxoisovalerate dehydrogenase E1 component subunit alpha: LJ00_23300; 2-oxoisovalerate dehydrogenase E1 component subunit beta: LJ00_23295; 2-oxoisovalerate dehydrogenase E1 component: LJ00_12280.
  [Dihydrolipoyllysine-residue succinyltransferase] S-succinyldihydrolipoyllysine => Succinyl-CoA + Enzyme N6-(dihydrolipoyl)lysine. Succinyl-CoA + Enzyme N6-(dihydrolipoyl)lysine <=> CoA + [Dihydrolipoyllysine-residue succinyltransferase] S-succinyldihydrolipoyllysine (R02570, EC 2.3.1.61). Catalysed by multifunctional 2-oxoglutarate metabolism enzyme: kgd.

This pathway is Lipoic acid metabolism - Mycolicibacterium smegmatis MC2 155.
KEGG pathway msb00785
Class: Metabolism > Metabolism of cofactors and vitamins

[Modules complete in this genome]
  Glycine cleavage system (M00621)
  Pyruvate oxidation, pyruvate => acetyl-CoA (M00307)
  Lipoic acid biosynthesis, plants and bacteria, octanoyl-ACP => dihydrolipoyl-E2/H (M00881)
